Quorum sensing - Microcystis protocystis
KEGG pathway mprc02024
Organism: Microcystis protocystis (Prokaryotes > Bacteria > Cyanobacteriota > Microcystis)
The steps and any description are KEGG's general ones. This genome's genes are matched to them by orthology.
Only part of this genome's gene assignments is listed here.
Class: Cellular Processes > Cellular community - prokaryotes

Quorum sensing (QS) is a regulatory system that allows bacteria to share information about cell density and adjust gene expression accordingly. All QS bacteria produce and release chemical signal molecules called autoinducers (AIs) that increase in concentration as a function of cell density. The most commonly studied AIs belong to one of the following three categories: acylated homoserine lactones, also referred to as AI-1, used by Gram-negative bacteria; peptide signals, used by Gram-positive bacteria; and AI-2, used by both Gram-negative and Gram-positive bacteria. QS can be divided into at least 4 steps: production of AIs by the bacterial cell; release of AIs, either actively or passively, into the surrounding environment; recognition of AIs by specific receptors; and leading to changes in gene regulation once they exceed a threshold concentration. The processes controlled by QS include virulence, competence, conjugation, antibiotic production, motility, sporulation, and biofilm formation.

Genes:
  trpE (ACQY1X_23135): anthranilate synthase component I [K01657; EC 4.1.3.27]
  ACQY1X_04015: long-chain fatty acid--CoA ligase [K01897; EC 6.2.1.3]
  ACQY1X_22315: substrate-binding domain-containing protein [K02055]
  secE (ACQY1X_02945): preprotein translocase subunit SecE [K03073]
  secG (ACQY1X_19880): preprotein translocase subunit SecG [K03075]
  secY (ACQY1X_06360): preprotein translocase subunit SecY [K03076]
  ffh (ACQY1X_08025): signal recognition particle subunit SRP54 [K03106; EC 3.6.5.4]
  ftsY (ACQY1X_01490): fused signal recognition particle receptor [K03110]
  yidC (ACQY1X_22590): YidC/Oxa1 family membrane protein insertase [K03217]
  ribD (ACQY1X_05230): diaminohydroxyphosphoribosylaminopyrimidine deaminase / 5-amino-6-(5-phosphoribosylamino)uracil reductase [K11752; EC 3.5.4.26, 1.1.1.193]
